One subsystem of EMBL GEMs Acinetobacter kookii ANC 4667, a genome-scale metabolic model of Acinetobacter kookii ANC 4667: 3 reactions and 2 genes.
The model file names no subsystems; reactions are grouped by the subsystem or pathway that their identifiers have in BiGG, VMH, KEGG or MetaCyc, so a group may be only a fragment of its pathway.

1. HSDx, EC 1.1.1.3
   L-Homoserine + Nicotinamide adenine dinucleotide ⇌ L-Aspartate 4-semialdehyde + H+ + Nicotinamide adenine dinucleotide - reduced  (cytosol)
   Genes: WP_092819202.1

2. L-allo-Threonine Aldolase, EC 4.1.2.5
   L-Allo-threonine → Acetaldehyde + Glycine  (cytosol)
   Genes: WP_092819258.1

3. Threonine aldolase, EC 4.1.2.5
   L-Threonine → Acetaldehyde + Glycine  (cytosol)
   Genes: WP_092819258.1

Subsystem: Glycine, serine, alanine, and threonine metabolism